Organism: Glycine max
Source: MapMan bin assignment (MapMan store resource 533)

Genes assigned to this bin (2):
- LOC100787232 (NAC domain-containing protein 17)
- SNAC38 (NAC transcription factor)

MapMan bin: Multi-process regulation > retrograde signalling > transcription factor (ANAC13/17)
Identifier: 27.15.4
Parent bin: Multi-process regulation > retrograde signalling
